Organism: Marchantia polymorpha
Source: MapMan bin assignment (PLAZA 5.0)

Genes assigned to this bin (2):
- Mapoly0054s0059
- Mapoly0008s0002

MapMan bin: Lipid metabolism > lipid droplet-associated activities > associated factor (LDAP)
Identifier: 5.9.5
Parent bin: Lipid metabolism > lipid droplet-associated activities
